# Lysine degradation - Faecalibaculum rodentium
KEGG pathway fro00310
Organism: Faecalibaculum rodentium (Prokaryotes > Bacteria > other Bacillota > Faecalibaculum)
The steps and any description are KEGG's general ones. This genome's genes are matched to them by orthology.
Class: Metabolism > Amino acid metabolism

Reactions:
(S)-3-Hydroxybutanoyl-CoA <=> Acetoacetyl-CoA. (S)-3-Hydroxybutanoyl-CoA + NAD+ <=> Acetoacetyl-CoA + NADH + H+ (R01975, EC 1.1.1.35). Catalysed by 3-hydroxyacyl-CoA dehydrogenase: AALO17_03620.
Acetoacetyl-CoA => Acetyl-CoA. 2 Acetyl-CoA <=> CoA + Acetoacetyl-CoA (R00238, EC 2.3.1.9). Catalysed by acetyl-CoA C-acetyltransferase: AALO17_11880.
4-Trimethylammoniobutanal => 4-Trimethylammoniobutanoate. 4-Trimethylammoniobutanal + NAD+ + H2O <=> 4-Trimethylammoniobutanoate + NADH + H+ (R03283, EC 1.2.1.3). Catalysed by aldehyde dehydrogenase (NAD+): AALO17_00770.
